IMP biosynthesis via de novo pathway in Dethiosulfovibrio salsuginis

Class: Purine metabolism. Proteins placed by automatic annotation (unreviewed entries).

Sub-pathway: IMP from 5-formamido-1-(5-phospho-D-ribosyl)imidazole-4-carboxamide
Step 1 of 1: IMP cyclohydrolase (EC 3.5.4.10); phosphoribosylaminoimidazolecarboxamide formyltransferase (EC 2.1.2.3). Genes: purH (SAMN06275492_101296, A0A1X7ICD0)
  IMP + H2O = 5-formamido-1-(5-phospho-D-ribosyl)imidazole-4-carboxamide [RHEA:18445]
  (6R)-10-formyltetrahydrofolate + 5-amino-1-(5-phospho-beta-D-ribosyl)imidazole-4-carboxamide = 5-formamido-1-(5-phospho-D-ribosyl)imidazole-4-carboxamide + (6S)-5,6,7,8-tetrahydrofolate [RHEA:22192]

Sub-pathway: N(1)-(5-phospho-D-ribosyl)glycinamide from 5-phospho-alpha-D-ribose 1-diphosphate
Step 1 of 2: amidophosphoribosyltransferase (EC 2.4.2.14). Genes: purF (SAMN06275492_101293, A0A1X7ICE0)
  5-phospho-beta-D-ribosylamine + L-glutamate + diphosphate = 5-phospho-alpha-D-ribose 1-diphosphate + L-glutamine + H2O [RHEA:14905]
Step 2 of 2: phosphoribosylamine--glycine ligase (EC 6.3.4.13). Genes: purD (SAMN06275492_101297, A0A1X7IC13)
  5-phospho-beta-D-ribosylamine + glycine + ATP = N(1)-(5-phospho-beta-D-ribosyl)glycinamide + ADP + phosphate + H(+) [RHEA:17453]

Sub-pathway: N(2)-formyl-N(1)-(5-phospho-D-ribosyl)glycinamide from N(1)-(5-phospho-D-ribosyl)glycinamide (10-formyl THF route)
Step 1 of 1: phosphoribosylglycinamide formyltransferase 1 (EC 2.1.2.2). Genes: purN (SAMN06275492_101295, A0A1X7IAY5)
  N(1)-(5-phospho-beta-D-ribosyl)glycinamide + (6R)-10-formyltetrahydrofolate = N(2)-formyl-N(1)-(5-phospho-beta-D-ribosyl)glycinamide + (6S)-5,6,7,8-tetrahydrofolate + H(+) [RHEA:15053]

Sub-pathway: 5-amino-1-(5-phospho-D-ribosyl)imidazole from N(2)-formyl-N(1)-(5-phospho-D-ribosyl)glycinamide
Step 1 of 2: phosphoribosylformylglycinamidine synthase (EC 6.3.5.3). Genes: purS (SAMN06275492_101290, A0A1X7IAY9), purL (SAMN06275492_101292, A0A1X7ICB1)
  N(2)-formyl-N(1)-(5-phospho-beta-D-ribosyl)glycinamide + L-glutamine + ATP + H2O = 2-formamido-N(1)-(5-O-phospho-beta-D-ribosyl)acetamidine + L-glutamate + ADP + phosphate + H(+) [RHEA:17129]
Step 1 of 2: phosphoribosylformylglycinamidine synthase (EC 6.3.5.3); glutaminase (EC 3.5.1.2). Genes: purQ (SAMN06275492_101291, A0A1X7IAW1)
  N(2)-formyl-N(1)-(5-phospho-beta-D-ribosyl)glycinamide + L-glutamine + ATP + H2O = 2-formamido-N(1)-(5-O-phospho-beta-D-ribosyl)acetamidine + L-glutamate + ADP + phosphate + H(+) [RHEA:17129]
  L-glutamine + H2O = L-glutamate + NH4(+) [RHEA:15889]
Step 2 of 2: phosphoribosylformylglycinamidine cyclo-ligase (EC 6.3.3.1). Genes: purM (SAMN06275492_101294, A0A1X7IAS8)
  2-formamido-N(1)-(5-O-phospho-beta-D-ribosyl)acetamidine + ATP = 5-amino-1-(5-phospho-beta-D-ribosyl)imidazole + ADP + phosphate + H(+) [RHEA:23032]

Sub-pathway: 5-amino-1-(5-phospho-D-ribosyl)imidazole-4-carboxylate from 5-amino-1-(5-phospho-D-ribosyl)imidazole (N5-CAIR route)
Step 2 of 2: 5-(carboxyamino)imidazole ribonucleotide mutase (EC 5.4.99.18). Genes: purE (SAMN06275492_101298, A0A1X7IC86)
  5-carboxyamino-1-(5-phospho-D-ribosyl)imidazole + H(+) = 5-amino-1-(5-phospho-D-ribosyl)imidazole-4-carboxylate [RHEA:13193]

Sub-pathway: 5-amino-1-(5-phospho-D-ribosyl)imidazole-4-carboxamide from 5-amino-1-(5-phospho-D-ribosyl)imidazole-4-carboxylate
Step 1 of 2: phosphoribosylaminoimidazolesuccinocarboxamide synthase (EC 6.3.2.6). Genes: purC (SAMN06275492_101289, A0A1X7IBF7)
  5-amino-1-(5-phospho-D-ribosyl)imidazole-4-carboxylate + L-aspartate + ATP = (2S)-2-[5-amino-1-(5-phospho-beta-D-ribosyl)imidazole-4-carboxamido]succinate + ADP + phosphate + 2 H(+) [RHEA:22628]
Step 2 of 2: adenylosuccinate lyase (EC 4.3.2.2). Genes: SAMN06275492_101214 (A0A1X7I9M4)
  N(6)-(1,2-dicarboxyethyl)-AMP = fumarate + AMP [RHEA:16853]
  (2S)-2-[5-amino-1-(5-phospho-beta-D-ribosyl)imidazole-4-carboxamido]succinate = 5-amino-1-(5-phospho-beta-D-ribosyl)imidazole-4-carboxamide + fumarate [RHEA:23920]
